Polypeptide chain elongation in Marinobacter similis

Class: Protein biosynthesis. Proteins placed by automatic annotation (unreviewed entries).

Other members. Genes: efp (AU14_06660, W5YHD0)
